Organism: Streptomyces eurocidicus. Proteins placed by automatic annotation (unreviewed entries).

Sub-pathway: XMP from IMP
Step 1 of 1: IMP dehydrogenase (EC 1.1.1.205). Genes: guaB (AF335_22760, A0A2N8NSE1)
  IMP + NAD(+) + H2O = XMP + NADH + H(+) [RHEA:11708]

Pathway: XMP biosynthesis via de novo pathway (purine metabolism) in Streptomyces eurocidicus.
